Organism: Pseudomonas endophytica. Proteins placed by automatic annotation (unreviewed entries).

Sub-pathway: UDP-alpha-D-glucuronate from UDP-alpha-D-glucose
Step 1 of 1: UDP-glucose 6-dehydrogenase (EC 1.1.1.22). Genes: AQS70_04345 (A0A0Q0SK54), AQS70_17725 (A0A0Q0SXH0)
  UDP-alpha-D-glucose + 2 NAD(+) + H2O = UDP-alpha-D-glucuronate + 2 NADH + 3 H(+) [RHEA:23596]

Pathway: UDP-alpha-D-glucuronate biosynthesis (nucleotide-sugar biosynthesis) in Pseudomonas endophytica.
